2885351.3 (emmamglass/ProbioticsAndWomensHealth): Folate biosynthesis
Organism: Hominisplanchenecus faecis
12 reactions and 13 genes.
The model file names no subsystems; reactions are grouped by the subsystem or pathway that their identifiers have in BiGG, VMH, KEGG or MetaCyc, so a group may be only a fragment of its pathway.
The model names genes by KEGG entries, such as shyd:CJD35_19625. These are probably homologs, not this organism's own genes.

1. Molybdenum Cofactor Biosynthesis Protein 1, EC 4.1.99.18
   H2O + GTP → 8-amino-2,12,12-trihydroxy-4,4a,5a,6,9,10,11,11a,12,12a-decahydro-[1,3,2]dioxaphosphinino[4',5':5,6]pyrano[3,2-g]pteridine 2-oxide + PPi + H+  (cytosol)
   Genes: shyd:CJD35_19625 or mmet:MCMEM_0835 or sula:BFU36_04020 or era:ERE_13550

2. Gtp 8,9-Hydrolase, EC 3.5.4.16
   H2O + GTP → Formamidopyrimidine nucleoside triphosphate + H+  (cytosol)
   Genes: fhw:RN87_10640 or blau:DQQ01_06695

3. Formamidopyrimidine Nucleoside Triphosphate Amidohydrolase, EC 3.5.4.16
   H2O + Formamidopyrimidine nucleoside triphosphate ⇌ 2,5-Diaminopyrimidine nucleoside triphosphate + Formate + H+  (cytosol)
   Genes: fhw:RN87_10640 or blau:DQQ01_06695

4. 2,5-Diaminopyrimidine Nucleoside Triphosphate Mutase, EC 3.5.4.16
   2,5-Diaminopyrimidine nucleoside triphosphate ⇌ 2,5-Diamino-6-(5'-triphosphoryl-3',4'-trihydroxy-2'-oxopentyl)- amino-4-oxopyrimidine  (cytosol)
   Genes: fhw:RN87_10640 or blau:DQQ01_06695

5. 2-Amino-4-Hydroxy-6-(Erythro-1,2,3-Trihydroxypropyl) Dihydropteridine Triphosphate Hydrolase, EC 3.5.4.16
   2,5-Diamino-6-(5'-triphosphoryl-3',4'-trihydroxy-2'-oxopentyl)- amino-4-oxopyrimidine → 7,8-Dihydroneopterin 3'-triphosphate + H2O  (cytosol)
   Genes: fhw:RN87_10640 or blau:DQQ01_06695

6. Dihydroneopterin Aldolase, EC 4.1.2.25
   Dihydroneopterin ⇌ Glycolaldehyde + 6-hydroxymethyl dihydropterin  (cytosol)
   Genes: rum:CK1_08030

7. 2-amino-4-hydroxy-6-hydroxymethyldihydropteridine diphosphokinase, EC 2.7.6.3
   6-hydroxymethyl dihydropterin + ATP ⇌ 2-Amino-4-hydroxy-6-hydroxymethyl-7-8-dihydropteridinediphosphate + AMP + 2 H+  (cytosol)
   Genes: rum:CK1_08030

8. (2-amino-4-hydroxy-7,8-dihydropteridin-6-yl)methyl-diphosphate:4-aminobenzoate 2-amino-4-hydroxydihydropteridine-6-methenyltransferase, EC 2.5.1.15
   ABEE + 2-Amino-4-hydroxy-6-hydroxymethyl-7-8-dihydropteridinediphosphate → Dihydropteroate + PPi  (cytosol)
   Genes: rum:CK1_08040

9. 2-Amino-4-hydroxy-6-hydroxymethyl-7,8-dihydropteridine:4-, EC 2.5.1.15
   ABEE + 6-hydroxymethyl dihydropterin ⇌ H2O + Dihydropteroate  (cytosol)
   Genes: rum:CK1_08040

10. 7,8-dihydrofolate synthetase, EC 6.3.2.12, 6.3.2.17
   ATP + L-Glutamate + Dihydropteroate → ADP + Phosphate + H+ + Dihydrofolate  (cytosol)
   Genes: bpro:PMF13cell1_02143 or blau:DQQ01_02335

11. Aminodeoxychorismate Synthase, EC 2.6.1.85
   L-Glutamine + Chorismate ⇌ L-Glutamate + ADC  (cytosol)
   Genes: cbut:ATN24_06440 or blab:EYS05_00265

12. Aminodeoxychorismate Lyase, EC 4.1.3.38
   ADC → ABEE + Pyruvate + H+  (cytosol)
   Genes: bhan:CGC63_06835

Genes: shyd:CJD35_19625, mmet:MCMEM_0835, sula:BFU36_04020, era:ERE_13550, fhw:RN87_10640, blau:DQQ01_06695, bhan:CGC63_06835, rum:CK1_08030, rum:CK1_08040, bpro:PMF13cell1_02143, blau:DQQ01_02335, cbut:ATN24_06440, blab:EYS05_00265